One subsystem of AGORA2 Streptococcus sp I P16, a genome-scale metabolic model of Streptococcus sp I P16, version 2.01: 11 reactions and 10 genes.

reaction | equation | compartment | EC | gene rule | PMID
adenylsuccinate lyase | N6-(1,2-Dicarboxyethyl)-AMP <-> AMP + Fumarate | cytosol | 4.3.2.2 | 1156433.4.peg.1854 | -
adenylosuccinate lyase | (S)-2-[5-Amino-1-(5-phospho-D-ribosyl)imidazole-4-carboxamido]succinate <-> 5-Amino-1-(5-Phospho-D-ribosyl)imidazole-4-carboxamide + Fumarate | cytosol | 4.3.2.2 | 1156433.4.peg.1854 | -
Phosphoribosylaminoimidazolecarboxamide Formyltransferase | 10-Formyltetrahydrofolate + 5-Amino-1-(5-Phospho-D-ribosyl)imidazole-4-carboxamide <-> 5-Formamido-1-(5-phospho-D-ribosyl)imidazole-4-carboxamide + 5,6,7,8-Tetrahydrofolate | cytosol | 2.1.2.3 | 1156433.4.peg.1848 and 1156433.4.peg.1848 | -
IMP Cyclohydrolase | H2O + IMP <-> 5-Formamido-1-(5-phospho-D-ribosyl)imidazole-4-carboxamide | cytosol | 2.1.2.3, 3.5.4.10 | 1156433.4.peg.1848 and 1156433.4.peg.1848 | -
Glutamine Phosphoribosyldiphosphate Amidotransferase | L-glutamine + H2O + 5-Phospho-alpha-D-ribose 1-diphosphate -> L-glutamate + Diphosphate + 5-Phospho-beta-D-ribosylamine | cytosol | 2.4.2.14 | 1156433.4.peg.1845 | -
phosphoribosylglycinamide synthetase | ATP + Glycine + 5-Phospho-beta-D-ribosylamine -> ADP + N1-(5-Phospho-D-ribosyl)glycinamide + H+ + phosphate | cytosol | 6.3.4.13 | 1156433.4.peg.1850 | -
phosphoribosylglycinamide formyltransferase, irreversible | 10-Formyltetrahydrofolate + N1-(5-Phospho-D-ribosyl)glycinamide -> N2-Formyl-N1-(5-phospho-D-ribosyl)glycinamide + H+ + 5,6,7,8-Tetrahydrofolate | cytosol | 2.1.2.2 | 1156433.4.peg.1847 | -
Phosphoribosylformylglycinamidine Synthase | ATP + N2-Formyl-N1-(5-phospho-D-ribosyl)glycinamide + L-glutamine + H2O -> ADP + 2-(Formamido)-N1-(5-phospho-D-ribosyl)acetamidine + L-glutamate + H+ + phosphate | cytosol | 6.3.5.3 | 1156433.4.peg.1844 and 1156433.4.peg.1844 | -
phosphoribosylaminoimidazole synthase | ATP + 2-(Formamido)-N1-(5-phospho-D-ribosyl)acetamidine -> ADP + 5-amino-1-(5-phospho-D-ribosyl)imidazole + 2 H+ + phosphate | cytosol | 6.3.3.1 | 1156433.4.peg.1846 | -
Phosphoribosylaminoimidazole carboxylase | 5-amino-1-(5-phospho-D-ribosyl)imidazole + ATP + Bicarbonate -> 5-amino-1-(5-phospho-D-ribosyl)imidazole-4-carboxylate + ADP + H+ + phosphate | cytosol | 4.1.1.21 | 1156433.4.peg.1851 and 1156433.4.peg.1852 | -
phosphoribosylaminoimidazolesuccinocarboxamide synthase | 5-amino-1-(5-phospho-D-ribosyl)imidazole-4-carboxylate + L-aspartate + ATP -> (S)-2-[5-Amino-1-(5-phospho-D-ribosyl)imidazole-4-carboxamido]succinate + ADP + H+ + phosphate | cytosol | 6.3.2.6 | 1156433.4.peg.1843 | -

Genes: 1156433.4.peg.1854, 1156433.4.peg.1848, 1156433.4.peg.1851, 1156433.4.peg.1852, 1156433.4.peg.1847, 1156433.4.peg.1845, 1156433.4.peg.1850, 1156433.4.peg.1846, 1156433.4.peg.1843, 1156433.4.peg.1844

Subsystem: Purine synthesis